# Chromatin organisation > post-translational histone modification > histone lysine methylation > histone methylation reader activities > histone H3K9 methylation reader (AGDP1)

Organism: Capsicum annuum
Source: MapMan bin assignment (PLAZA 5.0)

Genes assigned to this bin (2):
- CAN.G1033.3
- CAN.G1076.39

Identifier: 12.3.3.9.1
Parent bin: Chromatin organisation > post-translational histone modification > histone lysine methylation > histone methylation reader activities
